KDO(2)-lipid A biosynthesis in Hypericibacter adhaerens

Class: Glycolipid biosynthesis. Proteins placed by automatic annotation (unreviewed entries).

Other members. Genes: acpP (FRZ61_30910, A0A5J6N7Q5)
